# Biosynthesis of unsaturated fatty acids - Limnobaculum parvum
KEGG pathway lpv01040
Organism: Limnobaculum parvum (Prokaryotes > Bacteria > Enterobacteria > Limnobaculum)
Projected from a reference pathway through KEGG orthologs, so not all of it need apply to this organism.
Class: Metabolism > Lipid metabolism

[Reactions]
  Palmitoyl-CoA => Hexadecanoic acid. Palmitoyl-CoA + H2O <=> CoA + Hexadecanoic acid (R01274, EC 3.1.2.2, 3.1.2.20, 3.1.2.-). Catalysed by acyl-CoA thioesterase I: HYN51_03750; acyl-CoA thioesterase II: HYN51_04265; acyl-CoA thioesterase: HYN51_00250.
